Organism: Megasphaera vaginalis (ex Srinivasan et al. 2021). Proteins placed by automatic annotation (unreviewed entries).

Sub-pathway: sirohydrochlorin from precorrin-2
Step 1 of 1: precorrin-2 dehydrogenase (EC 1.3.1.76). Genes: HMPREF1250_1406 (U7UL59)
  precorrin-2 + NAD(+) = sirohydrochlorin + NADH + 2 H(+) [RHEA:15613]

Pathway: siroheme biosynthesis (porphyrin-containing compound metabolism) in Megasphaera vaginalis (ex Srinivasan et al. 2021).
